Glycosphingolipid biosynthesis - globo and isoglobo series - Brassica napus (rape)
KEGG pathway bna00603
Organism: Brassica napus (rape) (Eukaryotes > Plants > Eudicots > Mustard family)
The steps and any description are KEGG's general ones. This genome's genes are matched to them by orthology.
Class: Metabolism > Glycan biosynthesis and metabolism

## Reactions
Lactosylceramide => Globotriaosylceramide. UDP-D-galactose + Lactosylceramide <=> UDP + Globotriaosylceramide (R05960, EC 2.4.1.228). Catalysed by lactosylceramide 4-alpha-galactosyltransferase: 106361585, 106375187, 106377506, 106401051, 106427911, BNAC04G07180D (106429327), 106429349, 106435157, 106435158, 106435867, 106435876, 106448995, 106452139, 111199955, 111205128, 111205401, 111215554, 111215802, 125585731, 125598114.
Globotriaosylceramide => Lactosylceramide. H2O + Globotriaosylceramide <=> D-Galactose + Lactosylceramide (R05961, EC 3.2.1.22). Catalysed by alpha-galactosidase: 106367968, 106368090, 106380528, 106380533, 106384971, 106384972, 106396524, 106396847, 111204257, 111210464, 111213341, 111213342.
Globoside => Globotriaosylceramide. H2O + Globoside <=> N-Acetyl-D-galactosamine + Globotriaosylceramide (R05963, EC 3.2.1.52). Catalysed by hexosaminidase: 106367520, 106420150, 106426280, 106445346, 111197814.
Globoside => IV4-alpha-Gal-Gb4Cer. UDP-D-galactose + Globoside <=> UDP + IV4-alpha-Gal-Gb4Cer (R11376, EC 2.4.1.228). Catalysed by lactosylceramide 4-alpha-galactosyltransferase: 106361585, 106375187, 106377506, 106401051, 106427911, BNAC04G07180D, 106429349, 106435157, 106435158, 106435867, 106435876, 106448995, 106452139, 111199955, 111205128, 111205401, 111215554, 111215802, 125585731, 125598114.
NORint => NOR2 antigen. UDP-D-galactose + NORint <=> UDP + NOR2 antigen (R11377, EC 2.4.1.228). Catalysed by lactosylceramide 4-alpha-galactosyltransferase: 106361585, 106375187, 106377506, 106401051, 106427911, BNAC04G07180D, 106429349, 106435157, 106435158, 106435867, 106435876, 106448995, 106452139, 111199955, 111205128, 111205401, 111215554, 111215802, 125585731, 125598114.
